Clusters of the STRING functional association network
Organism: Diploscapter pachys
Each line gives the genes, then the name.

WR25_21494 (SCP domain-containing protein); WR25_10792 (Uncharacterized protein); WR25_21474 (SCP domain-containing protein); WR25_19614 (SCP domain-containing protein); WR25_23876 (SCP domain-containing protein); WR25_25689 (Uncharacterized protein); WR25_25644 (Uncharacterized protein); WR25_23491 (SCP domain-containing protein); WR25_02593 (Uncharacterized protein); WR25_12218 (SCP domain-containing protein) -> Venom allergen 5-like, and Actin-crosslinking
WR25_21494 (SCP domain-containing protein); WR25_10792 (Uncharacterized protein); WR25_25689 (Uncharacterized protein); WR25_02593 (Uncharacterized protein); WR25_12218 (SCP domain-containing protein) -> Mixed, incl. Actin-crosslinking, and Golgi-associated plant pathogenesis-related protein 1, SCP domain
WR25_06455 (MgsA_C domain-containing protein); WR25_12898 (Uncharacterized protein); WR25_12897 (Uncharacterized protein); WR25_08922 (Uncharacterized protein); WR25_08921 (Uncharacterized protein); WR25_22071 (OMPdecase domain-containing protein) -> Carbohydrate kinase, and Orotidine 5-phosphate decarboxylase
WR25_01504 (Uncharacterized protein); WR25_13815 (IF rod domain-containing protein); WR25_01514 (Uncharacterized protein); WR25_13816 (Uncharacterized protein); WR25_15733 (Uncharacterized protein); WR25_21329 (Uncharacterized protein); WR25_05031 (Uncharacterized protein); WR25_16255 (Uncharacterized protein); WR25_14061 (CASPASE_P20 domain-containing protein); WR25_11333 (Uncharacterized protein); WR25_02108 (LTD domain-containing protein); WR25_09449 (LTD domain-containing protein); WR25_09448 (Uncharacterized protein); WR25_19160 (Uncharacterized protein); WR25_05122 (G domain-containing protein); WR25_22581 (Uncharacterized protein); WR25_04042 (LTD domain-containing protein); WR25_04039 (IF rod domain-containing protein); WR25_04038 (Uncharacterized protein); WR25_17565 (Uncharacterized protein); WR25_11640 (Uncharacterized protein); WR25_17908 (SUN domain-containing protein); WR25_02554 (Uncharacterized protein); WR25_23508 (Uncharacterized protein); WR25_14558 (Uncharacterized protein); WR25_13210 (LTD domain-containing protein); WR25_24515 (Uncharacterized protein); WR25_17940 (Uncharacterized protein); WR25_03362 (Uncharacterized protein); WR25_15079 (Uncharacterized protein); WR25_15411 (Uncharacterized protein); WR25_04129 (IF rod domain-containing protein); WR25_18859 (Uncharacterized protein); WR25_08450 (LTD domain-containing protein) -> Mixed, incl. Depolymerisation of the Nuclear Lamina, and Peptidase C14, p20 domain
WR25_03232 (Uncharacterized protein); WR25_10936 (Uncharacterized protein); WR25_08751 (F-box domain-containing protein); WR25_01872 (SCP domain-containing protein); WR25_14391 (F-box domain-containing protein) -> Metabolite repair, and Cysteine-rich secretory protein-related
WR25_04341 (SLT domain-containing protein); WR25_14113 (Uncharacterized protein); WR25_18823 (N-acetylmuramoyl-L-alanine amidase domain-containing protein); WR25_04187 (SLT_2 domain-containing protein); WR25_04188 (PBP5_C domain-containing protein); WR25_05292 (Uncharacterized protein); WR25_18992 (PBPb domain-containing protein); WR25_00870 (Transpeptidase domain-containing protein); WR25_02485 (N-acetylmuramoyl-L-alanine amidase domain-containing protein); WR25_09548 (N-acetylmuramoyl-L-alanine amidase domain-containing protein); WR25_23068 (N-acetylmuramoyl-L-alanine amidase domain-containing protein); WR25_15577 (Beta-lactamase domain-containing protein); WR25_01117 (Uncharacterized protein); WR25_06304 (SLT domain-containing protein); WR25_18670 (YkuD domain-containing protein); WR25_01338 (Uncharacterized protein) -> Peptidoglycan metabolic process, and Cell/Rod shape-determining protein MreC, domain 1
WR25_14113 (Uncharacterized protein); WR25_18823 (N-acetylmuramoyl-L-alanine amidase domain-containing protein); WR25_04188 (PBP5_C domain-containing protein); WR25_05292 (Uncharacterized protein); WR25_00870 (Transpeptidase domain-containing protein); WR25_02485 (N-acetylmuramoyl-L-alanine amidase domain-containing protein); WR25_09548 (N-acetylmuramoyl-L-alanine amidase domain-containing protein); WR25_23068 (N-acetylmuramoyl-L-alanine amidase domain-containing protein); WR25_15577 (Beta-lactamase domain-containing protein); WR25_01117 (Uncharacterized protein); WR25_01338 (Uncharacterized protein) -> Mixed, incl. N-acetylmuramoyl-L-alanine amidase activity, and Serine-type D-Ala-D-Ala carboxypeptidase activity
WR25_01504 (Uncharacterized protein); WR25_13815 (IF rod domain-containing protein); WR25_15733 (Uncharacterized protein); WR25_21329 (Uncharacterized protein); WR25_14061 (CASPASE_P20 domain-containing protein); WR25_11333 (Uncharacterized protein); WR25_09449 (LTD domain-containing protein); WR25_09448 (Uncharacterized protein); WR25_19160 (Uncharacterized protein); WR25_22581 (Uncharacterized protein); WR25_04042 (LTD domain-containing protein); WR25_04039 (IF rod domain-containing protein); WR25_04038 (Uncharacterized protein); WR25_17565 (Uncharacterized protein); WR25_11640 (Uncharacterized protein); WR25_17908 (SUN domain-containing protein); WR25_02554 (Uncharacterized protein); WR25_23508 (Uncharacterized protein); WR25_14558 (Uncharacterized protein); WR25_13210 (LTD domain-containing protein); WR25_24515 (Uncharacterized protein); WR25_17940 (Uncharacterized protein); WR25_03362 (Uncharacterized protein); WR25_15079 (Uncharacterized protein); WR25_04129 (IF rod domain-containing protein); WR25_08450 (LTD domain-containing protein) -> Intermediate filament, and Peptidase C14, caspase non-catalytic subunit p10
WR25_14113 (Uncharacterized protein); WR25_18823 (N-acetylmuramoyl-L-alanine amidase domain-containing protein); WR25_04188 (PBP5_C domain-containing protein); WR25_05292 (Uncharacterized protein); WR25_15577 (Beta-lactamase domain-containing protein) -> Serine-type D-Ala-D-Ala carboxypeptidase activity, and PGBD superfamily
WR25_01504 (Uncharacterized protein); WR25_13815 (IF rod domain-containing protein); WR25_15733 (Uncharacterized protein); WR25_14061 (CASPASE_P20 domain-containing protein); WR25_11333 (Uncharacterized protein); WR25_09449 (LTD domain-containing protein); WR25_19160 (Uncharacterized protein); WR25_04042 (LTD domain-containing protein); WR25_04039 (IF rod domain-containing protein); WR25_11640 (Uncharacterized protein); WR25_17908 (SUN domain-containing protein); WR25_02554 (Uncharacterized protein); WR25_23508 (Uncharacterized protein); WR25_14558 (Uncharacterized protein); WR25_13210 (LTD domain-containing protein); WR25_24515 (Uncharacterized protein); WR25_17940 (Uncharacterized protein); WR25_03362 (Uncharacterized protein); WR25_15079 (Uncharacterized protein); WR25_04129 (IF rod domain-containing protein) -> Mixed, incl. Breakdown of the nuclear lamina, and Peptidase C14, caspase non-catalytic subunit p10
WR25_26102 (MFS domain-containing protein); WR25_04694 (MFS domain-containing protein); WR25_15845 (Uncharacterized protein); WR25_05197 (Uncharacterized protein); WR25_26378 (Uncharacterized protein); WR25_05538 (Uncharacterized protein); WR25_07031 (Uncharacterized protein); WR25_07032 (MFS domain-containing protein); WR25_01667 (Uncharacterized protein); WR25_09676 (Uncharacterized protein); WR25_06597 (Cytochrome b5 heme-binding domain-containing protein); WR25_12874 (Uncharacterized protein); WR25_16350 (Uncharacterized protein); WR25_16351 (Uncharacterized protein); WR25_08271 (Uncharacterized protein); WR25_27322 (Uncharacterized protein); WR25_13166 (Uncharacterized protein); WR25_07480 (Uncharacterized protein); WR25_06175 (Uncharacterized protein) -> Mixed, incl. Protein spinster-like, and Torsin
WR25_15845 (Uncharacterized protein); WR25_05197 (Uncharacterized protein); WR25_26378 (Uncharacterized protein); WR25_01667 (Uncharacterized protein); WR25_09676 (Uncharacterized protein); WR25_16350 (Uncharacterized protein); WR25_16351 (Uncharacterized protein); WR25_08271 (Uncharacterized protein); WR25_27322 (Uncharacterized protein); WR25_07480 (Uncharacterized protein); WR25_06175 (Uncharacterized protein) -> Mixed, incl. Torsin, and Interactor of ZYG-11
WR25_15845 (Uncharacterized protein); WR25_26378 (Uncharacterized protein); WR25_09676 (Uncharacterized protein); WR25_16351 (Uncharacterized protein); WR25_07480 (Uncharacterized protein); WR25_06175 (Uncharacterized protein) -> Torsin, and Chloride channel CLIC-like
WR25_01504 (Uncharacterized protein); WR25_13815 (IF rod domain-containing protein); WR25_15733 (Uncharacterized protein); WR25_09449 (LTD domain-containing protein); WR25_04039 (IF rod domain-containing protein); WR25_11640 (Uncharacterized protein); WR25_17908 (SUN domain-containing protein); WR25_02554 (Uncharacterized protein); WR25_23508 (Uncharacterized protein); WR25_14558 (Uncharacterized protein); WR25_24515 (Uncharacterized protein); WR25_17940 (Uncharacterized protein); WR25_15079 (Uncharacterized protein); WR25_04129 (IF rod domain-containing protein) -> Breakdown of the nuclear lamina, and Peptidase C14, caspase non-catalytic subunit p10
WR25_26102 (MFS domain-containing protein); WR25_04694 (MFS domain-containing protein); WR25_07031 (Uncharacterized protein); WR25_06597 (Cytochrome b5 heme-binding domain-containing protein); WR25_12874 (Uncharacterized protein); WR25_13166 (Uncharacterized protein) -> Protein spinster-like, and POT family
WR25_24948 (Protein yippee-like); WR25_10108 (Uncharacterized protein); WR25_04003 (Uncharacterized protein); WR25_05312 (Uncharacterized protein); WR25_20021 (Yippee domain-containing protein); WR25_22526 (Uncharacterized protein); WR25_22546 (Uncharacterized protein); WR25_23553 (Protein yippee-like); WR25_23554 (Yippee domain-containing protein); WR25_08137 (CTLH domain-containing protein); WR25_03952 (Uncharacterized protein); WR25_05529 (Uncharacterized protein); WR25_00123 (Uncharacterized protein); WR25_02549 (Uncharacterized protein); WR25_01909 (Uncharacterized protein); WR25_23861 (NR LBD domain-containing protein); WR25_19588 (HMG box domain-containing protein); WR25_04788 (Uncharacterized protein); WR25_18082 (Uncharacterized protein); WR25_18245 (CTLH domain-containing protein); WR25_21868 (AXH domain-containing protein) -> Mixed, incl. GID complex, and Yippee domain
WR25_01504 (Uncharacterized protein); WR25_13815 (IF rod domain-containing protein); WR25_15733 (Uncharacterized protein); WR25_04039 (IF rod domain-containing protein); WR25_17908 (SUN domain-containing protein); WR25_02554 (Uncharacterized protein); WR25_23508 (Uncharacterized protein); WR25_14558 (Uncharacterized protein) -> Intermediate filament, and Nuclear membrane protein complex
WR25_10108 (Uncharacterized protein); WR25_20021 (Yippee domain-containing protein); WR25_23554 (Yippee domain-containing protein); WR25_08137 (CTLH domain-containing protein); WR25_05529 (Uncharacterized protein); WR25_00123 (Uncharacterized protein); WR25_02549 (Uncharacterized protein); WR25_01909 (Uncharacterized protein); WR25_04788 (Uncharacterized protein); WR25_18245 (CTLH domain-containing protein) -> GID complex, and CRA domain
WR25_08137 (CTLH domain-containing protein); WR25_00123 (Uncharacterized protein); WR25_02549 (Uncharacterized protein); WR25_01909 (Uncharacterized protein); WR25_04788 (Uncharacterized protein) -> GID complex, and CRA domain
WR25_04003 (Uncharacterized protein); WR25_05312 (Uncharacterized protein); WR25_22526 (Uncharacterized protein); WR25_22546 (Uncharacterized protein); WR25_23861 (NR LBD domain-containing protein); WR25_19588 (HMG box domain-containing protein); WR25_21868 (AXH domain-containing protein) -> Mixed, incl. RSBN1/Dpy-21, and High mobility group
WR25_05174 (Glyco_tran_10_N domain-containing protein); WR25_23838 (Uncharacterized protein); WR25_17097 (Hexosyltransferase); WR25_14721 (Glyco_hydro_20 domain-containing protein); WR25_12388 (Glyco_tran_10_N domain-containing protein); WR25_08899 (Glyco_hydro_20 domain-containing protein); WR25_24611 (Uncharacterized protein); WR25_24606 (Uncharacterized protein); WR25_10584 (Glyco_trans_2-like domain-containing protein); WR25_18202 (L-Fucosyltransferase); WR25_04328 (Glyco_tran_10_N domain-containing protein); WR25_11145 (Glyco_tran_10_N domain-containing protein); WR25_01441 (G-patch domain-containing protein); WR25_00449 (Hexosyltransferase); WR25_19497 (Uncharacterized protein); WR25_14093 (Uncharacterized protein); WR25_06442 (Methyltransf_21 domain-containing protein); WR25_06443 (Methyltransf_21 domain-containing protein); WR25_05408 (Glyco_hydro_20 domain-containing protein); WR25_11227 (Uncharacterized protein); WR25_14333 (Beta-hexosaminidase); WR25_04662 (Glyco_hydro_20 domain-containing protein); WR25_22583 (Hexosyltransferase); WR25_19455 (Methyltransf_21 domain-containing protein); WR25_17563 (Methyltransf_21 domain-containing protein); WR25_26337 (Uncharacterized protein); WR25_01128 (Uncharacterized protein); WR25_00893 (Hexosyltransferase); WR25_04279 (Uncharacterized protein); WR25_06918 (Peptidase S72 domain-containing protein); WR25_09311 (Uncharacterized protein); WR25_23975 (Uncharacterized protein); WR25_20461 (Uncharacterized protein); WR25_16885 (Uncharacterized protein); WR25_13684 (Uncharacterized protein); WR25_14634 (Uncharacterized protein); WR25_08233 (Uncharacterized protein); WR25_09161 (Hexosyltransferase); WR25_06085 (Peptidase S72 domain-containing protein); WR25_06994 (Alpha-galactosidase); WR25_05484 (Uncharacterized protein); WR25_06241 (Glyco_tran_10_N domain-containing protein); WR25_06275 (Methyltransf_21 domain-containing protein); WR25_06740 (Uncharacterized protein); WR25_08990 (Uncharacterized protein) -> Mixed, incl. Lewis blood group biosynthesis, and Glycosphingolipid biosynthesis - lacto and neolacto series
WR25_05174 (Glyco_tran_10_N domain-containing protein); WR25_23838 (Uncharacterized protein); WR25_17097 (Hexosyltransferase); WR25_14721 (Glyco_hydro_20 domain-containing protein); WR25_12388 (Glyco_tran_10_N domain-containing protein); WR25_08899 (Glyco_hydro_20 domain-containing protein); WR25_24611 (Uncharacterized protein); WR25_24606 (Uncharacterized protein); WR25_18202 (L-Fucosyltransferase); WR25_04328 (Glyco_tran_10_N domain-containing protein); WR25_11145 (Glyco_tran_10_N domain-containing protein); WR25_01441 (G-patch domain-containing protein); WR25_00449 (Hexosyltransferase); WR25_19497 (Uncharacterized protein); WR25_14093 (Uncharacterized protein); WR25_06442 (Methyltransf_21 domain-containing protein); WR25_06443 (Methyltransf_21 domain-containing protein); WR25_05408 (Glyco_hydro_20 domain-containing protein); WR25_14333 (Beta-hexosaminidase); WR25_04662 (Glyco_hydro_20 domain-containing protein); WR25_19455 (Methyltransf_21 domain-containing protein); WR25_17563 (Methyltransf_21 domain-containing protein); WR25_04279 (Uncharacterized protein); WR25_23975 (Uncharacterized protein); WR25_20461 (Uncharacterized protein); WR25_13684 (Uncharacterized protein); WR25_14634 (Uncharacterized protein); WR25_06994 (Alpha-galactosidase); WR25_06241 (Glyco_tran_10_N domain-containing protein); WR25_06275 (Methyltransf_21 domain-containing protein) -> Lewis blood group biosynthesis, and Glycosyl hydrolase family 20, catalytic domain
WR25_05174 (Glyco_tran_10_N domain-containing protein); WR25_23838 (Uncharacterized protein); WR25_14721 (Glyco_hydro_20 domain-containing protein); WR25_08899 (Glyco_hydro_20 domain-containing protein); WR25_24606 (Uncharacterized protein); WR25_04328 (Glyco_tran_10_N domain-containing protein); WR25_11145 (Glyco_tran_10_N domain-containing protein); WR25_14093 (Uncharacterized protein); WR25_05408 (Glyco_hydro_20 domain-containing protein); WR25_14333 (Beta-hexosaminidase); WR25_04662 (Glyco_hydro_20 domain-containing protein); WR25_20461 (Uncharacterized protein); WR25_13684 (Uncharacterized protein); WR25_14634 (Uncharacterized protein); WR25_06994 (Alpha-galactosidase) -> Glycosyl transferase family 10, and beta-N-acetylgalactosaminidase activity
WR25_05174 (Glyco_tran_10_N domain-containing protein); WR25_14721 (Glyco_hydro_20 domain-containing protein); WR25_08899 (Glyco_hydro_20 domain-containing protein); WR25_04328 (Glyco_tran_10_N domain-containing protein); WR25_11145 (Glyco_tran_10_N domain-containing protein); WR25_14093 (Uncharacterized protein); WR25_05408 (Glyco_hydro_20 domain-containing protein); WR25_14333 (Beta-hexosaminidase); WR25_04662 (Glyco_hydro_20 domain-containing protein); WR25_20461 (Uncharacterized protein) -> Glycosyl hydrolase family 20, catalytic domain, and Glycoprotein 3-alpha-L-fucosyltransferase activity
WR25_05174 (Glyco_tran_10_N domain-containing protein); WR25_04328 (Glyco_tran_10_N domain-containing protein); WR25_14093 (Uncharacterized protein); WR25_05408 (Glyco_hydro_20 domain-containing protein); WR25_04662 (Glyco_hydro_20 domain-containing protein) -> beta-N-acetylgalactosaminidase activity, and Fucosyltransferase, N-terminal
WR25_14721 (Glyco_hydro_20 domain-containing protein); WR25_08899 (Glyco_hydro_20 domain-containing protein); WR25_11145 (Glyco_tran_10_N domain-containing protein); WR25_14333 (Beta-hexosaminidase); WR25_20461 (Uncharacterized protein) -> beta-N-acetylgalactosaminidase activity, and Glycoprotein 3-alpha-L-fucosyltransferase activity
WR25_17097 (Hexosyltransferase); WR25_12388 (Glyco_tran_10_N domain-containing protein); WR25_24611 (Uncharacterized protein); WR25_18202 (L-Fucosyltransferase); WR25_00449 (Hexosyltransferase); WR25_19497 (Uncharacterized protein); WR25_17563 (Methyltransf_21 domain-containing protein); WR25_04279 (Uncharacterized protein); WR25_23975 (Uncharacterized protein); WR25_06241 (Glyco_tran_10_N domain-containing protein); WR25_06275 (Methyltransf_21 domain-containing protein) -> Glycosyl transferase family 10, and Glycosphingolipid biosynthesis - lacto and neolacto series
WR25_18202 (L-Fucosyltransferase); WR25_00449 (Hexosyltransferase); WR25_17563 (Methyltransf_21 domain-containing protein); WR25_04279 (Uncharacterized protein); WR25_23975 (Uncharacterized protein) -> Mixed, incl. Glycosyl transferase family 11, and N-Glycan antennae elongation
WR25_10584 (Glyco_trans_2-like domain-containing protein); WR25_11227 (Uncharacterized protein); WR25_22583 (Hexosyltransferase); WR25_26337 (Uncharacterized protein); WR25_01128 (Uncharacterized protein); WR25_00893 (Hexosyltransferase); WR25_06918 (Peptidase S72 domain-containing protein); WR25_09311 (Uncharacterized protein); WR25_16885 (Uncharacterized protein); WR25_08233 (Uncharacterized protein); WR25_09161 (Hexosyltransferase); WR25_06085 (Peptidase S72 domain-containing protein); WR25_05484 (Uncharacterized protein); WR25_06740 (Uncharacterized protein); WR25_08990 (Uncharacterized protein) -> Mixed, incl. N-Glycan antennae elongation, and FAM3 family
WR25_09311 (Uncharacterized protein); WR25_16885 (Uncharacterized protein); WR25_08233 (Uncharacterized protein); WR25_05484 (Uncharacterized protein); WR25_06740 (Uncharacterized protein); WR25_08990 (Uncharacterized protein) -> N-Glycan antennae elongation, and FAM3 family
WR25_11227 (Uncharacterized protein); WR25_26337 (Uncharacterized protein); WR25_01128 (Uncharacterized protein); WR25_06918 (Peptidase S72 domain-containing protein); WR25_06085 (Peptidase S72 domain-containing protein) -> DG-type SEA domain, and Glycosyltransferase 61
WR25_15728 (Alpha-mann_mid domain-containing protein); WR25_15727 (Glyco_hydro_38C domain-containing protein); WR25_07049 (alpha-1,2-Mannosidase); WR25_11408 (GT23 domain-containing protein); WR25_19499 (Multifunctional fusion protein); WR25_23658 (Uncharacterized protein); WR25_02103 (Alpha-mannosidase); WR25_02041 (Uncharacterized protein); WR25_16649 (GT23 domain-containing protein); WR25_05652 (Uncharacterized protein); WR25_03348 (alpha-1,2-Mannosidase); WR25_06934 (Uncharacterized protein); WR25_08475 (Uncharacterized protein); WR25_10205 (alpha-1,2-Mannosidase); WR25_04468 (Alpha-mannosidase); WR25_24461 (Uncharacterized protein); WR25_21028 (Uncharacterized protein); WR25_19755 (alpha-1,2-Mannosidase); WR25_24382 (Alpha-mannosidase); WR25_05582 (Alpha-mannosidase) -> Reactions specific to the complex N-glycan synthesis pathway, and N-glycan trimming and elongation in the cis-Golgi
WR25_15728 (Alpha-mann_mid domain-containing protein); WR25_15727 (Glyco_hydro_38C domain-containing protein); WR25_11408 (GT23 domain-containing protein); WR25_19499 (Multifunctional fusion protein); WR25_23658 (Uncharacterized protein); WR25_02103 (Alpha-mannosidase); WR25_02041 (Uncharacterized protein); WR25_16649 (GT23 domain-containing protein); WR25_06934 (Uncharacterized protein); WR25_04468 (Alpha-mannosidase); WR25_24461 (Uncharacterized protein); WR25_21028 (Uncharacterized protein); WR25_24382 (Alpha-mannosidase); WR25_05582 (Alpha-mannosidase) -> Reactions specific to the complex N-glycan synthesis pathway, and alpha-1,3-mannosylglycoprotein 2-beta-N-acetylglucosaminyltransferase activity
WR25_15728 (Alpha-mann_mid domain-containing protein); WR25_11408 (GT23 domain-containing protein); WR25_23658 (Uncharacterized protein); WR25_02103 (Alpha-mannosidase); WR25_02041 (Uncharacterized protein); WR25_21028 (Uncharacterized protein); WR25_24382 (Alpha-mannosidase) -> Reactions specific to the complex N-glycan synthesis pathway, and alpha-1,3-mannosylglycoprotein 2-beta-N-acetylglucosaminyltransferase activity
WR25_07049 (alpha-1,2-Mannosidase); WR25_03348 (alpha-1,2-Mannosidase); WR25_08475 (Uncharacterized protein); WR25_10205 (alpha-1,2-Mannosidase); WR25_19755 (alpha-1,2-Mannosidase) -> N-glycan trimming and elongation in the cis-Golgi
WR25_20358 (Methyltransf_21 domain-containing protein); WR25_15731 (ARF7EP_C domain-containing protein); WR25_00190 (ZP domain-containing protein); WR25_26096 (Uncharacterized protein); WR25_11480 (Methyltransf_21 domain-containing protein); WR25_13719 (Uncharacterized protein); WR25_04687 (Uncharacterized protein); WR25_14723 (Glyco_trans_2-like domain-containing protein); WR25_12381 (Uncharacterized protein); WR25_10377 (Uncharacterized protein); WR25_08033 (Methyltransf_21 domain-containing protein); WR25_26859 (Methyltransf_21 domain-containing protein); WR25_01762 (Polypeptide N-acetylgalactosaminyltransferase); WR25_11313 (Polypeptide N-acetylgalactosaminyltransferase); WR25_23218 (Uncharacterized protein); WR25_13288 (Uncharacterized protein); WR25_13294 (Uncharacterized protein); WR25_12759 (Hexosyltransferase); WR25_17202 (Hexosyltransferase); WR25_12949 (Polypeptide N-acetylgalactosaminyltransferase); WR25_12945 (Ricin B-type lectin domain-containing protein); WR25_09759 (Hexosyltransferase); WR25_02982 (Uncharacterized protein); WR25_02639 (Polypeptide N-acetylgalactosaminyltransferase); WR25_02640 (Polypeptide N-acetylgalactosaminyltransferase); WR25_04660 (Glyco_trans_2-like domain-containing protein); WR25_27017 (Glyco_trans_2-like domain-containing protein); WR25_25941 (Polypeptide N-acetylgalactosaminyltransferase); WR25_15648 (Methyltransf_21 domain-containing protein); WR25_00924 (Uncharacterized protein); WR25_09589 (Methyltransf_21 domain-containing protein); WR25_24475 (Hexosyltransferase); WR25_10624 (Polypeptide N-acetylgalactosaminyltransferase); WR25_08722 (Polypeptide N-acetylgalactosaminyltransferase); WR25_19937 (Polypeptide N-acetylgalactosaminyltransferase); WR25_19770 (Polypeptide N-acetylgalactosaminyltransferase); WR25_19773 (Uncharacterized protein); WR25_20456 (Uncharacterized protein); WR25_20460 (Uncharacterized protein); WR25_20454 (Methyltransf_21 domain-containing protein); WR25_19589 (Ricin B-type lectin domain-containing protein); WR25_26543 (Uncharacterized protein); WR25_20536 (Uncharacterized protein); WR25_11946 (Glyco_trans_2-like domain-containing protein); WR25_04587 (Polypeptide N-acetylgalactosaminyltransferase); WR25_03482 (Uncharacterized protein); WR25_26214 (Polypeptide N-acetylgalactosaminyltransferase); WR25_20249 (Methyltransf_21 domain-containing protein); WR25_22631 (Uncharacterized protein); WR25_14936 (Methyltransf_21 domain-containing protein); WR25_14880 (Uncharacterized protein); WR25_03939 (Uncharacterized protein); WR25_04859 (Polypeptide N-acetylgalactosaminyltransferase); WR25_01268 (Methyltransf_21 domain-containing protein); WR25_18148 (Uncharacterized protein); WR25_09016 (Uncharacterized protein) -> Mucin type O-glycan biosynthesis, and Core-2/I-Branching enzyme
